A KEGG organism pathway
Organism: Drosophila sechellia (Eukaryotes > Animals > Insects > Diptera)
Genes are placed on KEGG's reference pathway by orthology. The organism may not use every step.

## Reaction sequence 1 (genes listed for only part of it)
1) D-Ribulose 1,5-bisphosphate => 2-Phosphoglycolate + 3-Phospho-D-glycerate. Reaction R03140. No gene is listed for this step.
2) 2-Phosphoglycolate => Glycolate. 2-Phosphoglycolate + H2O <=> Glycolate + Orthophosphate (R01334, EC 3.1.3.18). Catalysed by phosphoglycolate phosphatase: 116800433, 6606137, 6606138, 6610539, 6610540.
3) Glycolate + Oxygen <=> Glyoxylate + Hydrogen peroxide (R00475, EC 1.1.3.15). Catalysed by (S)-2-hydroxy-acid oxidase: Hao (6608576).
4) Hydrogen peroxide => Oxygen. 2 Hydrogen peroxide <=> Oxygen + 2 H2O (R00009, EC 1.11.1.6). Catalysed by catalase: CatB (6611739), Cat (6618347).
5) From the product of step 3: Glyoxylate + L-Glutamate => 2-Oxoglutarate + Glycine. Glycine + 2-Oxoglutarate <=> Glyoxylate + L-Glutamate (R00372, EC 2.6.1.44). Catalysed by alanine-glyoxylate transaminase / (R)-3-amino-2-methylpropionate-pyruvate transaminase: 6616589; alanine-glyoxylate transaminase / serine-glyoxylate transaminase / serine-pyruvate transaminase: Agxt (6612262).
Alternative to step 5: Glyoxylate => Glycine. L-Alanine + Glyoxylate <=> Pyruvate + Glycine (R00369, EC 2.6.1.44). Catalysed by alanine-glyoxylate transaminase / (R)-3-amino-2-methylpropionate-pyruvate transaminase: 6616589; alanine-glyoxylate transaminase / serine-glyoxylate transaminase / serine-pyruvate transaminase: Agxt.
6) Glycine => L-Serine. 5,10-Methylenetetrahydrofolate + Glycine + H2O <=> Tetrahydrofolate + L-Serine (R00945, EC 2.1.2.1). Catalysed by glycine hydroxymethyltransferase: Shmt (6612336).
7) L-Serine + Glyoxylate <=> Hydroxypyruvate + Glycine (R00588, EC 2.6.1.45). Catalysed by alanine-glyoxylate transaminase / serine-glyoxylate transaminase / serine-pyruvate transaminase: Agxt.
8) Hydroxypyruvate => D-Glycerate. D-Glycerate + NAD+ <=> Hydroxypyruvate + NADH + H+ (R01388, EC 1.1.1.81). Catalysed by glyoxylate/hydroxypyruvate reductase: 6614018. Alternatively: D-Glycerate + NADP+ <=> Hydroxypyruvate + NADPH + H+ (R01392, EC 1.1.1.79, 1.1.1.81). Catalysed by glyoxylate/hydroxypyruvate reductase: 6614018.
9) D-Glycerate => 3-Phospho-D-glycerate. Reaction R01514. No gene is listed for this step.
10) From the product of step 7: Glycine => Ammonia. Glycine + Tetrahydrofolate + NAD+ <=> 5,10-Methylenetetrahydrofolate + Ammonia + CO2 + NADH + H+ (R01221, EC 1.4.1.27). Catalysed by glycine cleavage system P protein (glycine dehydrogenase): 6606970; dihydrolipoyl dehydrogenase: 6606140; glycine cleavage system T protein (aminomethyltransferase): 6612048; glycine cleavage system H protein: ppl (6616419).

## Reaction sequence 2 (genes listed for only part of it)
1) Acetyl-CoA + Oxaloacetate <=> Citrate. Citrate + CoA <=> Acetyl-CoA + H2O + Oxaloacetate (R00351, EC 2.3.3.1). Catalysed by citrate synthase: 6606732, kdn (6612276).
2) Citrate <=> cis-Aconitate. Citrate <=> cis-Aconitate + H2O (R01325, EC 4.2.1.3). Catalysed by aconitate hydratase: mAcon2 (6606885), Irp-1B (6606951), Irp-1A (6607484), mAcon1 (6618254).
3) cis-Aconitate <=> Isocitrate. Isocitrate <=> cis-Aconitate + H2O (R01900, EC 4.2.1.3). Catalysed by aconitate hydratase: mAcon2, Irp-1B, Irp-1A, mAcon1.
4) Isocitrate => Glyoxylate. Reaction R00479. No gene is listed for this step.
5) Acetyl-CoA + Glyoxylate => (S)-Malate. Reaction R00472 or R00473 then R10612. No gene is listed for this step.
6) (S)-Malate <=> Oxaloacetate. (S)-Malate + NAD+ <=> Oxaloacetate + NADH + H+ (R00342, EC 1.1.1.37). Catalysed by malate dehydrogenase: Mdh1 (6611987); malate dehydrogenase: 6605514, 6605515, Mdh2 (6616638).

## Further reactions
Acetyl-CoA => Acetoacetyl-CoA. 2 Acetyl-CoA <=> CoA + Acetoacetyl-CoA (R00238, EC 2.3.1.9). Catalysed by acetyl-CoA C-acetyltransferase: Acat2 (6610296), Acat1 (6620246).
Glycolate <=> Glyoxylate. Glycolate + NADP+ <=> Glyoxylate + NADPH + H+ (R00465, EC 1.1.1.79). Catalysed by glyoxylate/hydroxypyruvate reductase: 6614018.
L-Glutamate => L-Glutamine. ATP + L-Glutamate + Ammonia <=> ADP + Orthophosphate + L-Glutamine (R00253, EC 6.3.1.2). Catalysed by glutamine synthetase: Gs1 (6617203), Gs2 (6619860).
Hydroxypyruvate <=> 2-Hydroxy-3-oxopropanoate (R01394, EC 5.3.1.22). Catalysed by hydroxypyruvate isomerase: Gip (6617539).
D-Glycerate => 2-Phospho-D-glycerate. D-Glycerate + ATP <=> 2-Phospho-D-glycerate + ADP (R08572, EC 2.7.1.165). Catalysed by glycerate 2-kinase: 6613101.
Acetate => Acetyl-CoA. ATP + Acetate + CoA <=> AMP + Diphosphate + Acetyl-CoA (R00235, EC 6.2.1.1). Catalysed by acetyl-CoA synthetase: AcCoAS (6616418).
N-Formylderivatives => Formate. L-Formylkynurenine + H2O <=> Formate + L-Kynurenine (R01959, EC 3.5.1.9). Catalysed by arylformamidase: KFase (6613634).

## Compounds on the reference map, across all species
Oxygen; CO2; Ammonia; Pyruvate; Acetyl-CoA; L-Glutamate; 2-Oxoglutarate; Hydrogen peroxide; Acetate; Oxaloacetate; Glycine; Succinate; Glyoxylate; Formate; L-Glutamine; L-Serine; Succinyl-CoA; Propanoyl-CoA; Glycerone phosphate; Butanoyl-CoA; (S)-Malate; Citrate; Glycolate; Hydroxypyruvate; 3-Phospho-D-glycerate; Oxalate; D-Glycerate; Glycolaldehyde; Isocitrate; Oxalyl-CoA; Acetoacetyl-CoA; cis-Aconitate; meso-Tartaric acid; 2-Phospho-D-glycerate; (S)-Methylmalonyl-CoA; Formyl-CoA; Crotonoyl-CoA; Pentanoyl-CoA; (R,R)-Tartaric acid; Dihydroxyfumarate; 2-Phosphoglycolate; 4-Hydroxy-2-oxoglutarate; 2-Hydroxy-3-oxopropanoate; D-Ribulose 1,5-bisphosphate; (R)-Methylmalonyl-CoA; Ethylene glycol; Mesaconate; 3-Ethylmalate; 3-Oxalomalate; 3-Propylmalate; Formyl phosphate; 2-Hydroxy-3-oxoadipate; 2-Hydroxy-3-oxosuccinate; trans-2,3-Epoxysuccinate; (R)-3-Hydroxybutanoyl-CoA; L-threo-3-Methylaspartate; L-Malyl-CoA; L-erythro-3-Methylmalyl-CoA; 2-Methylfumaryl-CoA; N-Formylderivatives; (2S)-Ethylmalonyl-CoA; (2S)-Methylsuccinyl-CoA; (2R)-Ethylmalonyl-CoA; D-Ribulose 1-phosphate

This pathway is Glyoxylate and dicarboxylate metabolism - Drosophila sechellia.
KEGG pathway dse00630
Class: Metabolism > Carbohydrate metabolism

## Modules complete in this genome
Glycine cleavage system (M00621)

## Related pathways
Glycolysis / Gluconeogenesis; Citrate cycle (TCA cycle); Pentose phosphate pathway; Ascorbate and aldarate metabolism; Fatty acid degradation; Purine metabolism; Alanine, aspartate and glutamate metabolism; Glycine, serine and threonine metabolism; Pyruvate metabolism; Vitamin B6 metabolism; Nitrogen metabolism
